LOC103319429 targets
Prunus mume, PlantRegMap

Method: promoter motif matches that lie in conserved elements or pass the FunTFBS conservation filter

Targets with a functional binding site (FunTFBS) (16):
LOC103319852, LOC103320285, LOC103321655, LOC103322233, LOC103322456, LOC103326108, LOC103326551, LOC103329608, LOC103329951, LOC103334208, LOC103337377, LOC103339009, LOC103340791, LOC103341300, LOC103341949, LOC103342172

Targets with a motif in a conserved element (122):
LOC103319184 LOC103319325 LOC103319712 LOC103320112 LOC103320362 LOC103320368 LOC103320539 LOC103320820 LOC103320864 LOC103320865 LOC103321058 LOC103321102 LOC103321104 LOC103321660 LOC103321770 LOC103322123 LOC103322168 LOC103322524 LOC103323001 LOC103323363 LOC103323444 LOC103323937 LOC103323942 LOC103324063 LOC103324143
LOC103324375 LOC103324472 LOC103324618 LOC103324966 LOC103325067 LOC103325470 LOC103325792 LOC103326182 LOC103326189 LOC103326234 LOC103326356 LOC103326936 LOC103327125 LOC103327368 LOC103327899 LOC103328054 LOC103328310 LOC103328318 LOC103328429 LOC103328480 LOC103328873 LOC103329190 LOC103329253 LOC103329429 LOC103329594
LOC103329790 LOC103330273 LOC103330338 LOC103330413 LOC103331116 LOC103331211 LOC103331221 LOC103332021 LOC103332455 LOC103332610 LOC103332613 LOC103332692 LOC103332734 LOC103332760 LOC103332786 LOC103333196 LOC103333240 LOC103333680 LOC103333884 LOC103333952 LOC103334153 LOC103334195 LOC103334357 LOC103334380 LOC103334432
LOC103334716 LOC103334824 LOC103334864 LOC103334887 LOC103335950 LOC103336374 LOC103336901 LOC103337124 LOC103337229 LOC103337490 LOC103337651 LOC103337972 LOC103338228 LOC103338311 LOC103338458 LOC103338540 LOC103338763 LOC103338815 LOC103339414 LOC103339657 LOC103340056 LOC103340059 LOC103340106 LOC103340108 LOC103340165
LOC103340209 LOC103340731 LOC103340820 LOC103341326 LOC103341327 LOC103341592 LOC103341672 LOC103342253 LOC103343191 LOC103343341 LOC103343817 LOC103344487 LOC103344664 LOC107880265 LOC107880282 LOC107881009 LOC107881354 LOC107881446 LOC107881880 ndhB TRNAS-UGA trnH-GUG
